Chromatin organisation > DNA methylation > RNA-directed DNA methylation (RdDM) pathway > auxiliary factor (MORC)
Solanum lycopersicum, MapMan bin assignment (PLAZA 5.0)

Identifier: 12.5.1.2
Parent bin: Chromatin organisation > DNA methylation > RNA-directed DNA methylation (RdDM) pathway

Genes assigned to this bin (7):
- Solyc01g009920.3
- LOC101246200 (protein MICRORCHIDIA 2-like)
- LOC101246668 (protein MICRORCHIDIA 6-like)
- Solyc10g081760.3
- LOC101246893 (uncharacterized LOC101246893)
- LOC101252891 (protein MICRORCHIDIA 6-like)
- LOC101245442 (protein MICRORCHIDIA 7-like)
